Phosphatidylglycerol biosynthesis in Wansuia hejianensis

Class: Phospholipid metabolism. Proteins placed by automatic annotation (unreviewed entries).

Sub-pathway: phosphatidylglycerol from CDP-diacylglycerol
Step 1 of 2: CDP-diacylglycerol--glycerol-3-phosphate 1-phosphatidyltransferase (EC 2.7.8.5). Genes: pgsA (H9Q79_04245, A0A7G9GFC3)
  a CDP-1,2-diacyl-sn-glycerol + sn-glycerol 3-phosphate = a 1,2-diacyl-sn-glycero-3-phospho-(1'-sn-glycero-3'-phosphate) + CMP + H(+) [RHEA:12593]
